Pathway: Pantothenate and CoA biosynthesis - Poecilia reticulata (guppy)
KEGG pathway pret00770
Organism: Poecilia reticulata (guppy) (Eukaryotes > Animals > Fishes > other Teleostei)
Genes are placed on KEGG's reference pathway by orthology. The organism may not use every step.
Class: Metabolism > Metabolism of cofactors and vitamins

## Coenzyme A biosynthesis, pantothenate => CoA (module M00120, complete in this genome)
1. Pantothenate => D-4'-Phosphopantothenate. ATP + Pantothenate <=> ADP + D-4'-Phosphopantothenate (R03018, EC 2.7.1.33). Catalysed by type II pantothenate kinase: pank2 (103458183), pank1a (103476444).
2. D-4'-Phosphopantothenate => (R)-4'-Phosphopantothenoyl-L-cysteine. ATP + D-4'-Phosphopantothenate + L-Cysteine <=> AMP + Diphosphate + (R)-4'-Phosphopantothenoyl-L-cysteine (R04230, EC 6.3.2.51). Catalysed by phosphopantothenate---cysteine ligase (ATP): ppcs (103464482).
3. (R)-4'-Phosphopantothenoyl-L-cysteine => Pantetheine 4'-phosphate. (R)-4'-Phosphopantothenoyl-L-cysteine <=> Pantetheine 4'-phosphate + CO2 (R03269, EC 4.1.1.36). Catalysed by phosphopantothenoylcysteine decarboxylase: ppcdc (103466554).
4. Pantetheine 4'-phosphate <=> Dephospho-CoA. ATP + Pantetheine 4'-phosphate <=> Diphosphate + Dephospho-CoA (R03035, EC 2.7.7.3). Catalysed by phosphopantetheine adenylyltransferase / dephospho-CoA kinase: coasy (103481491).
5. Dephospho-CoA => CoA. ATP + Dephospho-CoA <=> ADP + CoA (R00130, EC 2.7.1.24). Catalysed by dephospho-CoA kinase: dcakd (103481488); phosphopantetheine adenylyltransferase / dephospho-CoA kinase: coasy.

## Pyrimidine degradation, uracil => beta-alanine, thymine => 3-aminoisobutanoate (module M00046, complete in this genome)
1. Uracil <=> 5,6-Dihydrouracil. 5,6-Dihydrouracil + NADP+ <=> Uracil + NADPH + H+ (R00978, EC 1.3.1.2). Catalysed by dihydropyrimidine dehydrogenase (NADP+): dpydb (103479304).
2. 5,6-Dihydrouracil => 3-Ureidopropionate. 5,6-Dihydrouracil + H2O <=> 3-Ureidopropionate (R02269, EC 3.5.2.2). Catalysed by dihydropyrimidinase: dpys (103478212).
3. 3-Ureidopropionate => beta-Alanine. 3-Ureidopropionate + H2O <=> beta-Alanine + CO2 + Ammonia (R00905, EC 3.5.1.6). Catalysed by beta-ureidopropionase: upb1 (103469518).
4. New starting compound: Thymine => (R)-5,6-Dihydrothymine. (R)-5,6-Dihydrothymine + NADP+ <=> Thymine + NADPH + H+ (R01415, EC 1.3.1.2). Catalysed by dihydropyrimidine dehydrogenase (NADP+): dpydb.
5. (R)-5,6-Dihydrothymine => (R)-3-Ureidoisobutyrate. (R)-5,6-Dihydrothymine + H2O <=> (R)-3-Ureidoisobutyrate (R03055, EC 3.5.2.2). Catalysed by dihydropyrimidinase: dpys.
6. (R)-3-Ureidoisobutyrate => (R)-3-Amino-2-methylpropanoate. (R)-3-Ureidoisobutyrate + H2O <=> (R)-3-Amino-2-methylpropanoate + CO2 + Ammonia (R04666, EC 3.5.1.6). Catalysed by beta-ureidopropionase: upb1.

## Further reactions
* L-Valine <=> 3-Methyl-2-oxobutanoic acid. L-Valine + 2-Oxoglutarate <=> 3-Methyl-2-oxobutanoic acid + L-Glutamate (R01214, EC 2.6.1.42). Catalysed by branched-chain amino acid aminotransferase: bcat1 (103459585), bcat2 (103468992).
* L-Aspartate => beta-Alanine. L-Aspartate <=> beta-Alanine + CO2 (R00489, EC 4.1.1.11). Catalysed by sulfinoalanine decarboxylase / aspartate 1-decarboxylase: 103465887, 103465889, csad (103467394).
* 3-Aminopropanal => beta-Alanine. 3-Aminopropanal + NAD+ + H2O <=> beta-Alanine + NADH + H+ (R00904, EC 1.2.1.3). Catalysed by aldehyde dehydrogenase (NAD+): aldh16a1 (103468307), 103474340, aldh3a2b (103475651), aldh2 (103478788).
* Pantetheine 4'-phosphate <=> Dephospho-CoA. Dephospho-CoA + H2O <=> Pantetheine 4'-phosphate + AMP (R03036, EC 3.6.1.9). Catalysed by ectonucleotide pyrophosphatase/phosphodiesterase family member 1/3: enpp1 (103457410), 103472798.
* CoA + Apo-[acyl-carrier protein] => Acyl-carrier protein + Adenosine 3',5'-bisphosphate. CoA + Apo-[acyl-carrier protein] <=> Adenosine 3',5'-bisphosphate + Acyl-carrier protein (R01625, EC 2.7.8.-). Catalysed by 4'-phosphopantetheinyl transferase: aasdhppt (103474496).
* Pantetheine => Pantetheine 4'-phosphate. ATP + Pantetheine <=> ADP + Pantetheine 4'-phosphate (R02971, EC 2.7.1.33). Catalysed by type II pantothenate kinase: pank2, pank1a.
* N-((R)-Pantothenoyl)-L-cysteine => (R)-4'-Phosphopantothenoyl-L-cysteine. ATP + N-((R)-Pantothenoyl)-L-cysteine <=> ADP + (R)-4'-Phosphopantothenoyl-L-cysteine (R04391, EC 2.7.1.33). Catalysed by type II pantothenate kinase: pank2, pank1a.

## Modules complete in this genome
* Pyrimidine degradation, uracil => beta-alanine, thymine => 3-aminoisobutanoate (M00046)
* Coenzyme A biosynthesis, pantothenate => CoA (M00120)
